FMN biosynthesis in Propionibacterium australiense

Class: Cofactor biosynthesis. Proteins placed by automatic annotation (unreviewed entries).

Sub-pathway: FMN from riboflavin (ATP route)
Step 1 of 1: riboflavin kinase (EC 2.7.1.26); FAD synthase (EC 2.7.7.2). Genes: PROPAUS_1957 (A0A383S8W2)
  riboflavin + ATP = FMN + ADP + H(+) [RHEA:14357]
  FMN + ATP + H(+) = FAD + diphosphate [RHEA:17237]
